L-methionine salvage cycle I (bacteria and plants)

Organism: Oryza meridionalis
Source: OmeridionalisCyc enzyme list, placed on PMN pathways by enzyme name (computationally predicted pathway/genome database)

Reaction steps:
[S-adenosyl-L-methionine biosynthesis]
1. ATP + L-methionine + H2O => S-adenosyl-L-methionine + phosphate + diphosphate (EC 2.5.1.6; S-ADENMETSYN-RXN)
   enzyme: methionine adenosyltransferase, encoded by OMERI11G13900, OMERI05G15330
[spermidine biosynthesis I]
2. S-adenosyl-L-methionine + H+ => S-adenosyl 3-(methylsulfanyl)propylamine + CO2 (EC 4.1.1.50; SAMDECARB-RXN)
   enzyme: S-adenosylmethionine decarboxylase, encoded by OMERI02G07420, OMERI02G23380, OMERI05G02740
3. putrescine + S-adenosyl 3-(methylsulfanyl)propylamine => H+ + spermidine + S-methyl-5'-thioadenosine (EC 2.5.1.16; SPERMIDINESYN-RXN)
   enzyme: spermidine synthase, encoded by OMERI06G06930
[S-methyl-5'-thioadenosine degradation I]
4. S-methyl-5'-thioadenosine + H2O => 5-(methylsulfanyl)-D-ribose + adenine (EC 3.2.2.9, 3.2.2.16; METHYLTHIOADENOSINE-NUCLEOSIDASE-RXN)
   enzyme: 5'-methylthioadenosine nucleosidase, encoded by OMERI06G00670, OMERI06G00690, OMERI01G08230, OMERI05G06910
5. ATP + 5-(methylsulfanyl)-D-ribose => H+ + ADP + S-methyl-5-thio-α-D-ribose 1-phosphate (EC 2.7.1.100; 5-METHYLTHIORIBOSE-KINASE-RXN)
   no enzyme is linked to this step in the database

Genes (10): OMERI11G13900, OMERI05G15330, OMERI02G07420, OMERI02G23380, OMERI05G02740, OMERI06G06930, OMERI06G00670, OMERI06G00690, OMERI01G08230, OMERI05G06910

Identifier: PWY-7528
Synonyms: 5'-methylthioadenosine cycle; MTA cycle; Yang cycle
Pathway class: L-methionine Salvage
Sub-pathways: S-methyl-5'-thioadenosine degradation I; spermidine biosynthesis I; S-adenosyl-L-methionine biosynthesis
Evidence in the reference record: computational

Summary (from the reference record of this pathway):
The biosynthesis of several important metabolites involves the consumption of L-methionine through the utilization of S-adenosyl-L-methionine (SAM), in a reaction that releases S-methyl-5'-thioadenosine (MTA). These metabilites include polyamines (see spermine biosynthesis, spermidine biosynthesis I and aminopropylcadaverine biosynthesis), ethene (see ethylene biosynthesis I (plants)), and bacterial auto-inducers (see autoinducer AI-1 biosynthesis). S-methyl-5'-thioadenosine is a strong inhibitor of polyamine biosynthesis and transmethylation reactions, and its concentration is tightly regulated through the methionine salvage cycle, where MTA is recycled through a series of reactions back to L-methionine. The methionine salvage pathway, also called the Yang cycle, is present with some variations in all types of organisms [PMID 19946895] (Escherichia coli is a notorious exception). It has been partially characterized from a number of organisms, including bacteria [PMID 8227039, 7852397, 8694776, 9880484, 11371200], plants, yeast [PMID 3906034], protozoal parasites [PMID 8585735, 11443076] and rat [PMID 7007366, 7068632, 7852397]. The pathway was best studied in the Gram-negative bacterium Klebsiella pneumoniae. While most of the pathway is conserved among all organisms, several variants exist that differ in the initial steps of the pathway, between S-methyl-5'-thioadenosine (MTA) and 5-(methylthio)ribulose 1-phosphate (MTRP). These variants, describing bacteria and plants, higher eukaryotes, and protozoa, are described by several pathways under S-methyl-5'-thioadenosine Degradation. This metabolic differences in the early steps of the methionine salvage pathway are being exploited for developing new drugs targeted against pathogenic microorganisms [PMID 2854458, 2153115, 1929327]. Several variants of the methionine salvage cycle are available in MetaCyc. The pathway shown here operates in bacteria and plants and includes polyamine biosynthesis. About This Pathway The pathway shown here depicts the formation of MTA by the production of the polyamine spermidine, although MTA is also formed during the biosynthesis of other polyamines. Unlike in higher eukaryotes, where the recycling of MTA to methionine starts with phosphorolytic cleavage by EC 2.4.2.28, S-methyl-5′-thioadenosine phosphorylase to yield S-(methyl-5-thio-α-D-ribose 1-phosphate, in most bacteria and plants this conversion is achieved by the action of two enzymes - EC 3.2.2.16, methylthioadenosine nucleosidase and EC 2.7.1.100, S-methyl-5-thioribose kinase, via the intermediate S-methyl-5-thio-D-ribose [PMID 8694776, 10574451] (see S-methyl-5'-thioadenosine degradation I). Once S-(methyl-5-thio-α-D-ribose 1-phosphate is formed, it is recycled back to L-methionine in 6 steps, comprising an isomerase, a dehydratase, an enolase, a phosphatase, an oxygenase, and a transaminase. The last enzyme, a glutamine-dependent transaminase, produces the byproduct 2-oxoglutaramate, which is believed to be toxic. Thus an additional enzyme, an ω-amidase that converts the latter to 2-oxoglutarate, is also considered a part of the pathway [PMID 24837359]. A few notes of interest about the enzymes of this pathway At least in some strains, such as Bacillus subtilis, EC 5.3.2.5, 2,3-diketo-5-methylthiopentyl-1-phosphate enolase, is a one of the few members of the RubisCO protein family [PMID 17352497]. The reaction catalyzed by EC 1.13.11.54, acireductone dioxygenase [iron(II)-requiring], can occur non-enzymatically in the presence of air. It is yet unknown whether the non-enzymatic reaction occurs in vivo [PMID 7852397]. If the enzyme that usually catalyzes this reaction binds a Ni2+ instead of Fe2+, it catalyzes a different reaction (EC 1.13.11.53, acireductone dioxygenase (Ni2+-requiring)), forming a shunt of the methionine salvage pathway (see 3-methylthiopropanoate biosynthesis) [PMID 7852397, 9880484, 11371200]. While the purpose of this shunt is yet unknown, it has been suggested that it may provide a mechanism for regulating L-methionine levels in vivo [PMID 11371200]. In some organisms, such as Klebsiella oxytoca, the reactions catalyzed by EC 5.3.2.5, 2,3-diketo-5-methylthiopentyl-1-phosphate enolase (MtnW) and EC 3.1.3.87, 2-hydroxy-3-keto-5-methylthiopentenyl-1-phosphate phosphatase (MtnX) are catalyzed by a single enzyme, EC 3.1.3.77, acireductone synthase (MtnC).
